Molybdopterin biosynthesis in Knoellia aerolata DSM 18566

Class: Cofactor biosynthesis. Proteins placed by automatic annotation (unreviewed entries).

Member: molybdopterin molybdotransferase (EC 2.10.1.1). Genes: N801_03125 (A0A0A0JXZ4)
  adenylyl-molybdopterin + molybdate = Mo-molybdopterin + AMP + H(+) [RHEA:35047]
Member: GTP 3',8-cyclase (EC 4.1.99.22). Genes: moaA (N801_11615, A0A0A0K4N7)
  GTP + AH2 + S-adenosyl-L-methionine = (8S)-3',8-cyclo-7,8-dihydroguanosine 5'-triphosphate + 5'-deoxyadenosine + L-methionine + A + H(+) [RHEA:49576]
Member: cyclic pyranopterin monophosphate synthase (EC 4.6.1.17). Genes: N801_03120 (A0A0A0K149)
  (8S)-3',8-cyclo-7,8-dihydroguanosine 5'-triphosphate = cyclic pyranopterin phosphate + diphosphate [RHEA:49580]
Other members. Genes: N801_03115 (A0A0A0K2R0)
